# Cutin, suberine and wax biosynthesis - Chondrus crispus (carragheen)
KEGG pathway ccp00073
Organism: Chondrus crispus (carragheen) (Eukaryotes > Plants > Red algae > Florideophyceae)
Derived from the reference map by orthology, which does not show that the pathway is active here.
Only part of this genome's gene assignments is listed here.
Class: Metabolism > Lipid metabolism

Reactions:
  Long-chain acyl-CoA <=> Wax ester (R09474, EC 2.3.1.20). Catalysed by diacylglycerol/phytol O-acyltransferase: CHC_T00002571001.
